Organism: Acinetobacter shaoyimingii. Proteins placed by automatic annotation (unreviewed entries).

Sub-pathway: 1,4-dihydroxy-2-naphthoate from chorismate
Step 6 of 7: 1,4-dihydroxy-2-naphthoyl-CoA synthase (EC 4.1.3.36). Genes: badI (G8E00_07720, A0A6G8RV83)
  2-succinylbenzoyl-CoA + H(+) = 1,4-dihydroxy-2-naphthoyl-CoA + H2O [RHEA:26562]

Pathway: 1,4-dihydroxy-2-naphthoate biosynthesis (quinol/quinone metabolism) in Acinetobacter shaoyimingii.
